Transport in Microbacteriaceae bacterium Alg239 V181
Subsystem of EMBL GEMs Microbacteriaceae bacterium Alg239 V181, a genome-scale metabolic model of Microbacteriaceae bacterium Alg239 V181. It holds 82 reactions and 90 genes.
The model file names no subsystems; reactions are grouped by the subsystem or pathway that their identifiers have in BiGG, VMH, KEGG or MetaCyc, so a group may be only a fragment of its pathway.

1. 2 Phosphoglycolate transport inout via proton symport (2PGLYCt6)
   H+ [extracellular space] + 2-Phosphoglycolate [extracellular space] ⇌ 2-Phosphoglycolate [cytosol] + H+ [cytosol]

2. L arabinitol transport via passive diffusion (ABTt_1)
   L Arabinitol [extracellular space] ⇌ L Arabinitol [cytosol]

3. 4 aminobenzoate extracellular to cytosol (ABZtex)
   4-Aminobenzoate [extracellular space] ⇌ 4-Aminobenzoate [cytosol]

4. L-arabinose transport via ABC system (ARBabc), EC 3.6.3.17
   ATP [cytosol] + H2O [cytosol] + L-Arabinose [extracellular space] → ADP [cytosol] + L-Arabinose [cytosol] + H+ [cytosol] + Phosphate [cytosol]
   Genes: WP_071045520.1 or (WP_071043407.1 and WP_071045520.1 and WP_071045603.1)

5. L-arabinose transport via proton symport (ARBt2r)
   L-Arabinose [extracellular space] + H+ [extracellular space] ⇌ L-Arabinose [cytosol] + H+ [cytosol]
   Genes: WP_071044988.1

6. L asparagine reversible transport via proton symport (ASNt2r)
   L-Asparagine [extracellular space] + H+ [extracellular space] ⇌ L-Asparagine [cytosol] + H+ [cytosol]

7. Butanesulfonate transport via ABC system (BUTSabc)
   ATP [cytosol] + H2O [cytosol] + Butanesulfonate [extracellular space] → ADP [cytosol] + H+ [cytosol] + Phosphate [cytosol] + Butanesulfonate [cytosol]
   Genes: WP_071043600.1 and WP_071043601.1 and WP_071044355.1

8. Calcium transport inout via proton antiporter (CAt4)
   Calcium [cytosol] + H+ [extracellular space] ⇌ H+ [cytosol] + Calcium [extracellular space]

9. Cadmium transport out via ABC system (CD2abc1), EC 3.6.3.46
   ATP [cytosol] + Cadmium [cytosol] + H2O [cytosol] → ADP [cytosol] + H+ [cytosol] + Phosphate [cytosol] + Cadmium [extracellular space]
   Genes: WP_071043068.1 or WP_071044155.1

10. Choline transport via ABC system (CHLabc)
   ATP [cytosol] + H2O [cytosol] + Choline [extracellular space] → ADP [cytosol] + Choline [cytosol] + H+ [cytosol] + Phosphate [cytosol]
   Genes: (WP_071043562.1 and WP_071045922.1) or (WP_071042827.1 and WP_071042828.1 and WP_071042829.1 and WP_071042830.1)

11. Choline sulfate transport in via ABC system (CHOLSabc_1)
   ATP [cytosol] + H2O [cytosol] + Choline sulfate [extracellular space] → ADP [cytosol] + H+ [cytosol] + Phosphate [cytosol] + Choline sulfate [cytosol]

12. Chloride transport via proton antiport (2:1) (periplasm) (CLt3r_2)
   H+ [cytosol] + 2 Chloride [extracellular space] ⇌ 2 Chloride [cytosol] + H+ [extracellular space]

13. Cobalt transport via ABC system (COabc)
   ATP [cytosol] + H2O [cytosol] + Co2+ [extracellular space] → ADP [cytosol] + Co2+ [cytosol] + H+ [cytosol] + Phosphate [cytosol]
   Genes: WP_071045886.1 and WP_083336657.1

14. D-alanine transport via proton symport (DALAt2r)
   D-Alanine [extracellular space] + H+ [extracellular space] ⇌ D-Alanine [cytosol] + H+ [cytosol]
   Genes: WP_071043784.1 or WP_071045667.1

15. Dodecanoate transport via proton symport (DDCAt2pp)
   Dodecanoate (n-C12:0) [periplasm] + H+ [periplasm] → Dodecanoate (n-C12:0) [cytosol] + H+ [cytosol]
   Genes: WP_083336443.1

16. D-serine transport via proton symport (DSERt2)
   H+ [extracellular space] + D-Serine [extracellular space] ⇌ H+ [cytosol] + D-Serine [cytosol]
   Genes: WP_071043784.1

17. Ethanesulfonate transport via ABC system (ETHSabc)
   ATP [cytosol] + H2O [cytosol] + Ethanesulfonate [extracellular space] → ADP [cytosol] + H+ [cytosol] + Phosphate [cytosol] + Ethanesulfonate [cytosol]
   Genes: WP_071043600.1 and WP_071043601.1 and WP_071044355.1

18. Iron (II) transport via ABC system (FE2abc)
   ATP [cytosol] + H2O [cytosol] + Fe2+ [extracellular space] → ADP [cytosol] + Fe2+ [cytosol] + H+ [cytosol] + Phosphate [cytosol]
   Genes: WP_071042998.1 and WP_071045064.1

19. Iron (III) transport via ABC system (FE3abc), EC 3.6.3.30
   ATP [cytosol] + H2O [cytosol] + Fe3+ [extracellular space] → ADP [cytosol] + Fe3+ [cytosol] + H+ [cytosol] + Phosphate [cytosol]
   Genes: WP_071042998.1 and WP_071045064.1

20. D-fructose transport in via proton symport (periplasm) (FRUt3)
   D-Fructose [periplasm] + H+ [periplasm] → D-Fructose [cytosol] + H+ [cytosol]
   Genes: WP_071043340.1

21. D-galactose transport via ABC system (GALabc), EC 3.6.3.17
   ATP [cytosol] + H2O [cytosol] + D-Galactose [extracellular space] → ADP [cytosol] + D-Galactose [cytosol] + H+ [cytosol] + Phosphate [cytosol]
   Genes: WP_071042835.1 and WP_071042836.1 and WP_071043345.1

22. D galactose transport in via proton symport (GALt2)
   D-Galactose [extracellular space] + H+ [extracellular space] → D-Galactose [cytosol] + H+ [cytosol]
   Genes: WP_071044988.1

23. D-glucose transport via ABC system (GLCabc), EC 3.6.3.17
   ATP [cytosol] + H2O [cytosol] + D-Glucose [extracellular space] → ADP [cytosol] + D-Glucose [cytosol] + H+ [cytosol] + Phosphate [cytosol]
   Genes: (WP_071042835.1 and WP_071042836.1 and WP_071043345.1) or (WP_071043910.1 and WP_071043911.1 and WP_071044460.1)

24. D gluconate transport via proton symport (GLCNt2ir)
   H+ [extracellular space] + D Gluconate [extracellular space] → H+ [cytosol] + D Gluconate [cytosol]
   Genes: WP_071042852.1

25. D-gluconate transport via proton symport, reversible (GLCNt2r)
   D-Gluconate [extracellular space] + H+ [extracellular space] ⇌ D-Gluconate [cytosol] + H+ [cytosol]
   Genes: WP_071042852.1

26. L-glutamine transport via ABC system (GLNabc), EC 3.6.3.21
   ATP [cytosol] + H2O [cytosol] + L-Glutamine [extracellular space] → ADP [cytosol] + L-Glutamine [cytosol] + H+ [cytosol] + Phosphate [cytosol]
   Genes: WP_071046066.1 and WP_071046071.1 and WP_071046073.1

27. L-glutamate transport via ABC system (GLUabc), EC 3.6.3.21
   ATP [cytosol] + H2O [cytosol] + L-Glutamate [extracellular space] → ADP [cytosol] + L-Glutamate [cytosol] + H+ [cytosol] + Phosphate [cytosol]
   Genes: WP_071046066.1 and WP_083336438.1

28. Glucan transport via ATP transporter (GLUCAN2abc)
   ATP [cytosol] + H2O [cytosol] + Beta-1,3/1,4-glucan (Barley, n=6, Glc beta1->3,4 Glc) [extracellular space] → ADP [cytosol] + H+ [cytosol] + Phosphate [cytosol] + Beta-1,3/1,4-glucan (Barley, n=6, Glc beta1->3,4 Glc) [cytosol]

29. Glucan transport via ATP transporter (GLUCANabc)
   ATP [cytosol] + H2O [cytosol] + Beta-1,3/1,4-glucan (Barley, n=4, Glc beta1->3,4 Glc) [extracellular space] → ADP [cytosol] + H+ [cytosol] + Phosphate [cytosol] + Beta-1,3/1,4-glucan (Barley, n=4, Glc beta1->3,4 Glc) [cytosol]

30. Glycine betaine transport via ABC system (GLYBabc)
   ATP [cytosol] + H2O [cytosol] + Glycine betaine [extracellular space] → ADP [cytosol] + Glycine betaine [cytosol] + H+ [cytosol] + Phosphate [cytosol]
   Genes: (WP_071043562.1 and WP_071045922.1) or (WP_071044262.1 and WP_071044263.1 and WP_083336460.1) or (WP_071042827.1 and WP_071042828.1 and WP_071042829.1 and WP_071042830.1)

31. Glycine betaine transport via proton symport, reversible (GLYBt2r)
   Glycine betaine [extracellular space] + H+ [extracellular space] ⇌ Glycine betaine [cytosol] + H+ [cytosol]
   Genes: WP_071045325.1 or WP_083336614.1

32. Sn-Glycerol 3-phosphate transport via ABC system (GLYC3Pabc), EC 3.6.3.20
   ATP [cytosol] + H2O [cytosol] + Glycerol 3-phosphate [extracellular space] → ADP [cytosol] + Glycerol 3-phosphate [cytosol] + H+ [cytosol] + Phosphate [cytosol]
   Genes: WP_071045619.1 and WP_083336618.1 and WP_083336645.1

33. Hexadecanoate transport via proton symport (HDCAt2pp)
   H+ [periplasm] + Hexadecanoate (n-C16:0) [periplasm] → H+ [cytosol] + Hexadecanoate (n-C16:0) [cytosol]
   Genes: WP_071045242.1

34. Hexanesulfonate transport via ABC system (HEXSabc)
   ATP [cytosol] + H2O [cytosol] + Hexanesulfonate [extracellular space] → ADP [cytosol] + H+ [cytosol] + Phosphate [cytosol] + Hexanesulfonate [cytosol]
   Genes: WP_071043600.1 and WP_071043601.1 and WP_071044355.1

35. L histidine reversible transport via proton symport (HISt2r)
   H+ [extracellular space] + L-Histidine [extracellular space] ⇌ H+ [cytosol] + L-Histidine [cytosol]
   Genes: WP_071044248.1

36. Indoleacetaldehyde transport  extracellular (ID3ACALDt)
   Indole 3 acetaldehyde [cytosol] ⇌ Indole 3 acetaldehyde [extracellular space]

37. Isethionate transport via ABC system (ISTNTabc)
   ATP [cytosol] + H2O [cytosol] + Isethionate [extracellular space] → ADP [cytosol] + H+ [cytosol] + Phosphate [cytosol] + Isethionate [cytosol]
   Genes: WP_071043600.1 and WP_071043601.1 and WP_071044355.1

38. Lactose transport via ABC system (import) (LCTSabc)
   ATP [cytosol] + H2O [cytosol] + Lactose [extracellular space] → ADP [cytosol] + H+ [cytosol] + Lactose [cytosol] + Phosphate [cytosol]
   Genes: WP_071045913.1 and WP_083336545.1 and WP_083336659.1

39. Laminoribiose transport via ABC-transporter (LMN2abc)
   ATP [cytosol] + H2O [cytosol] + Laminaribiose [extracellular space] → ADP [cytosol] + H+ [cytosol] + Phosphate [cytosol] + Laminaribiose [cytosol]
   Genes: WP_071042835.1 and WP_071042836.1 and WP_071043345.1

40. L lysine transport out via proton antiport reversible (LYSt3r)
   L-Lysine [cytosol] + H+ [extracellular space] → H+ [cytosol] + L-Lysine [extracellular space]
   Genes: WP_071045269.1

41. Malate HNa lactate antiporter (MALt10)
   L-Lactate [cytosol] + Sodium [cytosol] + 2 H+ [extracellular space] + L-Malate [extracellular space] → 2 H+ [cytosol] + L-Malate [cytosol] + L-Lactate [extracellular space] + Sodium [extracellular space]
   Genes: WP_071044010.1

42. Maltose transport via ABC system (MALTabc), EC 3.6.3.19
   ATP [cytosol] + H2O [cytosol] + Maltose [extracellular space] → ADP [cytosol] + H+ [cytosol] + Maltose [cytosol] + Phosphate [cytosol]
   Genes: (WP_071042835.1 and WP_071042836.1 and WP_071043345.1) or (WP_071043345.1 and WP_083336616.1 and WP_083336636.1) or (WP_071043910.1 and WP_071043911.1 and WP_071044460.1) or (WP_071045008.1 and WP_071045620.1 and WP_083336642.1)

43. MALTHPabc
   ATP [cytosol] + H2O [cytosol] + Maltoheptaose [extracellular space] → ADP [cytosol] + H+ [cytosol] + Maltoheptaose [cytosol] + Phosphate [cytosol]
   Genes: WP_071043910.1 and WP_071043911.1 and WP_071044460.1

44. Maltotriose transport via ABC system (MALTTRabc), EC 3.6.3
   ATP [cytosol] + H2O [cytosol] + Maltotriose [extracellular space] → ADP [cytosol] + H+ [cytosol] + Maltotriose [cytosol] + Phosphate [cytosol]
   Genes: WP_071042835.1 and WP_071042836.1 and WP_071043345.1

45. Melibiose transport via ABC system (import) (MELIBabc)
   ATP [cytosol] + H2O [cytosol] + Melibiose [extracellular space] → ADP [cytosol] + H+ [cytosol] + Melibiose [cytosol] + Phosphate [cytosol]
   Genes: WP_071042835.1 and WP_071042836.1 and WP_071043345.1

46. L-methionine transport via ABC system (METabc)
   ATP [cytosol] + H2O [cytosol] + L-Methionine [extracellular space] → ADP [cytosol] + H+ [cytosol] + L-Methionine [cytosol] + Phosphate [cytosol]
   Genes: WP_071042909.1 and WP_071042910.1 and WP_071042911.1

47. L methionine R oxide transport via ABC system (METSRabc)
   ATP [cytosol] + H2O [cytosol] + L methionine R oxide [extracellular space] → ADP [cytosol] + H+ [cytosol] + Phosphate [cytosol] + L methionine R oxide [cytosol]
   Genes: WP_071042909.1 and WP_071042910.1 and WP_071042911.1

48. Magnesium transport in/out via permease (no H+) (MGt5)
   Magnesium [extracellular space] → Magnesium [cytosol]
   Genes: WP_071042932.1

49. Manganese transport via ABC system (MNabc), EC 3.6.3.35
   ATP [cytosol] + H2O [cytosol] + Mn2+ [extracellular space] → ADP [cytosol] + H+ [cytosol] + Mn2+ [cytosol] + Phosphate [cytosol]
   Genes: WP_083336580.1

50. Mannitol transport via PEP:Pyr PTS (MNLpts)
   Phosphoenolpyruvate [cytosol] + D-Mannitol [extracellular space] → D-Mannitol 1-phosphate [cytosol] + Pyruvate [cytosol]

51. Methanesulfonate transport via ABC system (MSO3abc)
   ATP [cytosol] + H2O [cytosol] + Methanesulfonate [extracellular space] → ADP [cytosol] + H+ [cytosol] + Methanesulfonate [cytosol] + Phosphate [cytosol]
   Genes: WP_071043600.1 and WP_071043601.1 and WP_071044355.1

52. Sodium proton antiporter (H:NA is 2) (NAt3_2)
   Sodium [cytosol] + 2 H+ [extracellular space] → 2 H+ [cytosol] + Sodium [extracellular space]
   Genes: WP_071043349.1

53. Nitrite transport in via proton symport, reversible (NO2t2r)
   H+ [extracellular space] + Nitrite [extracellular space] ⇌ H+ [cytosol] + Nitrite [cytosol]

54. O-antigen unit (O5) translocase (OAO5t3pp)
   H+ [periplasm] + Undecaprenyl diphosphate galactose-rhamnose-mannose-abequose-acetyl [cytosol] → H+ [cytosol] + Undecaprenyl diphosphate galactose-rhamnose-mannose-abequose-acetyl [periplasm]

55. O-antigen unit (O5) translocase (OAO5t3ex)
   Undecaprenyl diphosphate galactose-rhamnose-mannose-abequose-acetyl [periplasm] → Undecaprenyl diphosphate galactose-rhamnose-mannose-abequose-acetyl [extracellular space]

56. Phosphate transport via ABC system (PIabc), EC 3.6.3.27
   ATP [cytosol] + H2O [cytosol] + Phosphate [extracellular space] → ADP [cytosol] + H+ [cytosol] + 2 Phosphate [cytosol]
   Genes: WP_071044437.1

57. L-proline transport via ABC system (PROabc)
   ATP [cytosol] + H2O [cytosol] + L-Proline [extracellular space] → ADP [cytosol] + H+ [cytosol] + Phosphate [cytosol] + L-Proline [cytosol]
   Genes: (WP_071043562.1 and WP_071045922.1) or (WP_071044262.1 and WP_071044263.1 and WP_083336460.1) or (WP_071042827.1 and WP_071042828.1 and WP_071042829.1 and WP_071042830.1)

58. L-serine transport via ABC system (periplasm) (SERabcpp)
   ATP [cytosol] + H2O [cytosol] + L-Serine [periplasm] → ADP [cytosol] + H+ [cytosol] + Phosphate [cytosol] + L-Serine [cytosol]
   Genes: WP_071046038.1 and WP_071046040.1 and WP_071046041.1 and WP_071046043.1 and WP_071046044.1

59. SKMt2
   H+ [extracellular space] + Shikimate [extracellular space] ⇌ H+ [cytosol] + Shikimate [cytosol]
   Genes: WP_071044671.1

60. Sulfate transport in via proton symport (SO4t2)
   H+ [extracellular space] + Sulfate [extracellular space] → H+ [cytosol] + Sulfate [cytosol]
   Genes: WP_071045184.1

61. Sucrose ABC transporter (periplasm) (SUCRabcpp_syn)
   ATP [cytosol] + H2O [cytosol] + Sucrose [periplasm] → ADP [cytosol] + H+ [cytosol] + Phosphate [cytosol] + Sucrose [cytosol]
   Genes: WP_071044371.1 and WP_071044372.1 and WP_071044373.1 and WP_071044460.1

62. Sulfoacetate transport via ABC system (SULAabc)
   ATP [cytosol] + H2O [cytosol] + Sulfoacetate [extracellular space] → ADP [cytosol] + H+ [cytosol] + Phosphate [cytosol] + Sulfoacetate [cytosol]
   Genes: WP_071043600.1 and WP_071043601.1 and WP_071044355.1

63. Tartrate/succinate antiporter (TARTRt7)
   Succinate [cytosol] + L-tartrate [extracellular space] ⇌ L-tartrate [cytosol] + Succinate [extracellular space]

64. Taurine transport via ABC system (TAURabc), EC 3.6.3.36
   ATP [cytosol] + H2O [cytosol] + Taurine [extracellular space] → ADP [cytosol] + H+ [cytosol] + Phosphate [cytosol] + Taurine [cytosol]
   Genes: WP_071043600.1 and WP_071043601.1 and WP_071044355.1

65. L threonine reversible transport via proton symport (THRt2r)
   H+ [extracellular space] + L-Threonine [extracellular space] ⇌ H+ [cytosol] + L-Threonine [cytosol]
   Genes: WP_071044407.1

66. Trehalose  transport via ABC system (TREabc)
   ATP [cytosol] + H2O [cytosol] + Trehalose [extracellular space] → ADP [cytosol] + H+ [cytosol] + Phosphate [cytosol] + Trehalose [cytosol]
   Genes: WP_071043910.1 and WP_071043911.1 and WP_071044460.1

67. Tetradecanoate transport via proton symport (TTDCAt2pp)
   H+ [periplasm] + Tetradecanoate (n-C14:0) [periplasm] → H+ [cytosol] + Tetradecanoate (n-C14:0) [cytosol]
   Genes: WP_083336443.1

68. Uracil transport in via proton symport (URAt2)
   H+ [extracellular space] + Uracil [extracellular space] → H+ [cytosol] + Uracil [cytosol]
   Genes: WP_071043404.1 or WP_083336461.1

69. Xylotriose ABC transport (XYL3abc)
   ATP [cytosol] + H2O [cytosol] + Xylotriose [extracellular space] → ADP [cytosol] + H+ [cytosol] + Phosphate [cytosol] + Xylotriose [cytosol]

70. D-xylose transport via ABC system (XYLabc)
   ATP [cytosol] + H2O [cytosol] + D-Xylose [extracellular space] → ADP [cytosol] + H+ [cytosol] + Phosphate [cytosol] + D-Xylose [cytosol]
   Genes: (WP_071043910.1 and WP_071043911.1 and WP_071044460.1) or (WP_071044540.1 and WP_071044576.1 and WP_071044691.1) or (WP_071045444.1 and WP_071045445.1 and WP_083336607.1)

71. Oligo-xylan ABC transport (XYLANabc)
   ATP [cytosol] + H2O [cytosol] + Xylan (4 backbone units, 1 glcur side chain) [extracellular space] → ADP [cytosol] + H+ [cytosol] + Phosphate [cytosol] + Xylan (4 backbone units, 1 glcur side chain) [cytosol]

72. Xylobiose ABC transport (XYLBabc)
   ATP [cytosol] + H2O [cytosol] + Xylobiose [extracellular space] → ADP [cytosol] + H+ [cytosol] + Phosphate [cytosol] + Xylobiose [cytosol]

73. D-xylose transport in via proton symport (XYLt2)
   H+ [extracellular space] + D-Xylose [extracellular space] → H+ [cytosol] + D-Xylose [cytosol]
   Genes: WP_071044988.1

74. Cadminum transport out via antiport (CD2t4)
   Cadmium [cytosol] + H+ [extracellular space] + Potassium [extracellular space] → H+ [cytosol] + Potassium [cytosol] + Cadmium [extracellular space]
   Genes: WP_071042980.1

75. NAKtr
   Potassium [cytosol] + Sodium [extracellular space] → Sodium [cytosol] + Potassium [extracellular space]
   Genes: WP_071045469.1

76. Potassium transport via uniport (facilitated diffusion) (Kt1)
   Potassium [extracellular space] → Potassium [cytosol]
   Genes: WP_071045454.1

77. Zinc transport out via antiport (ZN2t4)
   Zinc [cytosol] + H+ [extracellular space] + Potassium [extracellular space] → H+ [cytosol] + Potassium [cytosol] + Zinc [extracellular space]
   Genes: WP_071042980.1

78. Zinc transport via ABC system (ZNabc), EC 3.6.3.5
   ATP [cytosol] + H2O [cytosol] + Zinc [extracellular space] → ADP [cytosol] + H+ [cytosol] + Phosphate [cytosol] + Zinc [cytosol]
   Genes: WP_083336580.1

79. Copper transport via ABC system (Cuabc), EC 3.6.3.4
   ATP [cytosol] + H2O [cytosol] + Cu2+ [extracellular space] → ADP [cytosol] + Cu2+ [cytosol] + H+ [cytosol] + Phosphate [cytosol]
   Genes: WP_071046035.1

80. Copper export via ATPase (Cut1), EC 3.6.3.4
   ATP [cytosol] + Cu2+ [cytosol] + H2O [cytosol] → ADP [cytosol] + H+ [cytosol] + Phosphate [cytosol] + Cu2+ [extracellular space]
   Genes: WP_071043068.1 or WP_071045106.1 or WP_071045250.1 or WP_071046035.1 or WP_071046037.1

81. D-ribose transport via ABC system (RIBabc), EC 3.6.3.17
   ATP [cytosol] + H2O [cytosol] + D-Ribose [extracellular space] → ADP [cytosol] + H+ [cytosol] + Phosphate [cytosol] + D-Ribose [cytosol]
   Genes: (WP_071043910.1 and WP_071043911.1 and WP_071044460.1) or (WP_071044637.1 and WP_071045445.1 and WP_071045449.1 and WP_083336607.1) or (WP_071044637.1 and WP_071045449.1 and WP_071045896.1 and WP_083336607.1)

82. D ribose transport out via ABC system (RIBabc1)
   ATP [cytosol] + H2O [cytosol] + D-Ribose [cytosol] → ADP [cytosol] + H+ [cytosol] + Phosphate [cytosol] + D-Ribose [extracellular space]
   Genes: WP_071044637.1 and WP_071045449.1 and WP_071045896.1 and WP_083336607.1